Purine nucleoside salvage in Actinomadura decatromicini

Class: Purine metabolism. Proteins placed by automatic annotation (unreviewed entries).

Member: purine-nucleoside phosphorylase (EC 2.4.2.1). Genes: FXF68_39310 (A0A5D3F7F7), FXF68_17030 (A0A5D3FN61)
  a purine 2'-deoxy-D-ribonucleoside + phosphate = a purine nucleobase + 2-deoxy-alpha-D-ribose 1-phosphate [RHEA:36431]
